EMBL GEMs Oceanicola litoreus DSM 29440: Lipids
Organism: Oceanicola litoreus DSM 29440
6 reactions and 3 genes.
The model file names no subsystems; reactions are grouped by the subsystem or pathway that their identifiers have in BiGG, VMH, KEGG or MetaCyc, so a group may be only a fragment of its pathway.

- Acetyl-CoA + Decanoyl CoA <-> 3-Oxododecanoyl-CoA + CoA in the cytosol. Acetyl CoA C acyltransferase  decanoyl CoA (EC 2.3.1.16), no gene assigned.
- Acetyl-CoA + Dodecanoyl CoA n C120CoA <-> 3-Oxotetradecanoyl-CoA + CoA in the cytosol. Acetyl CoA C acyltransferase  dodecanoyl CoA, no gene assigned.
- O2 + 2 2-Methylbutanoyl-CoA -> 2 H2O + 2 Trans-2-Methylbut-2-enoyl-CoA in the cytosol. Acyl CoA dehydrogenase  2 methylbutnoyl CoA (EC 1.3.99.2), encoded by WP_074258209.1.
- NAD+ + Decanoyl CoA <-> Trans-Dec-2-enoyl-CoA + H+ + NADH in the cytosol. Acyl CoA dehydrogenase  decanoyl CoA (EC 1.1.1, 1.3.99.3), encoded by WP_074258209.1.
- NAD+ + Dodecanoyl CoA n C120CoA <-> H+ + NADH + Trans Dodec 2 enoyl CoA in the cytosol. Acyl CoA dehydrogenase  dodecanoyl CoA, encoded by WP_074258209.1.
- Acetyl-CoA + 17 H+ + 6 Malonyl-CoA + 12 NADPH -> 6 CO2 + 7 CoA + 5 H2O + 12 NADP+ + Tetradecanoate (n-C14:0) in the cytosol. B-ketoacyl synthetase (n-C14:0) (EC 2.3.1.41), encoded by WP_074255584.1 and WP_074257611.1.